Tryptophan metabolism in Photobacterium phosphoreum
Subsystem of Photobacterium_phosphoreum_A38_bc82_testmultiplegenomes (TheMEMOLab/SalmonMicrobialGenomeAtlas_SMGA), a genome-scale metabolic model of Photobacterium phosphoreum. It holds 9 reactions and 9 genes.

1. Acetyl Coenzyme A C-Acetyltransferase (ACACT1r), EC 2.3.1.9
   2 Acetyl-CoA ⇌ Acetoacetyl-CoA + CoA  (cytosol)
   Genes: Photobacterium_phosphoreum_A38_bc82__testmultiplegenomes.RAST.CDS.3723 or (Photobacterium_phosphoreum_A38_bc82__testmultiplegenomes.RAST.CDS.3723 or Photobacterium_phosphoreum_A38_bc82__testmultiplegenomes.RAST.CDS.2450 or Photobacterium_phosphoreum_A38_bc82__testmultiplegenomes.RAST.CDS.1503)

2. anthranilate synthase (ANS), EC 4.1.3.27
   chorismate + L-glutamine → anthranilate + L-glutamate + H+ + Pyruvate  (cytosol)
   Genes: Photobacterium_phosphoreum_A38_bc82__testmultiplegenomes.RAST.CDS.1256 and Photobacterium_phosphoreum_A38_bc82__testmultiplegenomes.RAST.CDS.1257

3. anthranilate phosphoribosyltransferase (ANPRT), EC 2.4.2.18
   anthranilate + 5-Phospho-alpha-D-ribose 1-diphosphate → Diphosphate + N-(5-Phospho-D-ribosyl)anthranilate  (cytosol)
   Genes: Photobacterium_phosphoreum_A38_bc82__testmultiplegenomes.RAST.CDS.1258

4. phosphoribosylanthranilate isomerase (PRAI), EC 5.3.1.24
   N-(5-Phospho-D-ribosyl)anthranilate ⇌ 1-(2-Carboxyphenylamino)-1-deoxy-D-ribulose 5-phosphate  (cytosol)
   Genes: Photobacterium_phosphoreum_A38_bc82__testmultiplegenomes.RAST.CDS.1259

5. indole-3-glycerol-phosphate synthase (IGPS), EC 4.1.1.48
   1-(2-Carboxyphenylamino)-1-deoxy-D-ribulose 5-phosphate + H+ → C-(3-Indolyl)-glycerol 3-phosphate + CO2 + H2O  (cytosol)
   Genes: Photobacterium_phosphoreum_A38_bc82__testmultiplegenomes.RAST.CDS.1259

6. tryptophan synthase (indoleglycerol phosphate) (TRPS1), EC 4.2.1.20
   C-(3-Indolyl)-glycerol 3-phosphate + L-serine → Glyceraldehyde 3-phosphate + H2O + L-tryptophan  (cytosol)
   Genes: Photobacterium_phosphoreum_A38_bc82__testmultiplegenomes.RAST.CDS.1261 and Photobacterium_phosphoreum_A38_bc82__testmultiplegenomes.RAST.CDS.1260

7. (1S,2R)-1-C-(indol-3-yl)glycerol 3-phosphate (TRPS3r)
   C-(3-Indolyl)-glycerol 3-phosphate ⇌ Glyceraldehyde 3-phosphate + Indole  (cytosol)
   Genes: Photobacterium_phosphoreum_A38_bc82__testmultiplegenomes.RAST.CDS.1260 and Photobacterium_phosphoreum_A38_bc82__testmultiplegenomes.RAST.CDS.1261

8. tryptophan synthase (indole) (TRPS2), EC 4.2.1.122, 4.2.1.20
   Indole + L-serine → H2O + L-tryptophan  (cytosol)
   Genes: Photobacterium_phosphoreum_A38_bc82__testmultiplegenomes.RAST.CDS.1260 and Photobacterium_phosphoreum_A38_bc82__testmultiplegenomes.RAST.CDS.1261

9. anthranilate synthase 2 (ANS2), EC 4.1.3.27
   chorismate + Ammonium → anthranilate + H2O + H+ + Pyruvate  (cytosol)
   Genes: Photobacterium_phosphoreum_A38_bc82__testmultiplegenomes.RAST.CDS.1257 and Photobacterium_phosphoreum_A38_bc82__testmultiplegenomes.RAST.CDS.1256

Genes: Photobacterium_phosphoreum_A38_bc82__testmultiplegenomes.RAST.CDS.3723, Photobacterium_phosphoreum_A38_bc82__testmultiplegenomes.RAST.CDS.2450, Photobacterium_phosphoreum_A38_bc82__testmultiplegenomes.RAST.CDS.1503, Photobacterium_phosphoreum_A38_bc82__testmultiplegenomes.RAST.CDS.1258, Photobacterium_phosphoreum_A38_bc82__testmultiplegenomes.RAST.CDS.1256, Photobacterium_phosphoreum_A38_bc82__testmultiplegenomes.RAST.CDS.1257, Photobacterium_phosphoreum_A38_bc82__testmultiplegenomes.RAST.CDS.1259, Photobacterium_phosphoreum_A38_bc82__testmultiplegenomes.RAST.CDS.1261, Photobacterium_phosphoreum_A38_bc82__testmultiplegenomes.RAST.CDS.1260